Aldo-keto reductase family 1 member C3 (Aldo-keto reductase family 1 member C18, Akr1c18, UniProt Q498E4)

Organism: Rattus norvegicus
EC: 1.1.-.-; 1.1.1.149

Function:
Catalyzes the conversion of progesterone into 20-alpha-dihydroprogesterone (20 alpha-OHP).

Reactions catalysed:
Prostaglandin D2 + NADPH => 11-Epi-PGF2a + NADP